Organism: Mycobacterium stomatepiae. Proteins placed by automatic annotation (unreviewed entries).

Sub-pathway: isopentenyl diphosphate from 1-deoxy-D-xylulose 5-phosphate
Step 1 of 6: 1-deoxy-D-xylulose-5-phosphate reductoisomerase (EC 1.1.1.267). Genes: dxr (MSTO_17550, A0A7I7Q5B2)
  2-C-methyl-D-erythritol 4-phosphate + NADP(+) = 1-deoxy-D-xylulose 5-phosphate + NADPH + H(+) [RHEA:13717]
Step 2 of 6: 2-C-methyl-D-erythritol 4-phosphate cytidylyltransferase (EC 2.7.7.60). Genes: ispD (MSTO_44410, A0A7I7QE24)
  2-C-methyl-D-erythritol 4-phosphate + CTP + H(+) = 4-CDP-2-C-methyl-D-erythritol + diphosphate [RHEA:13429]
Step 3 of 6: 4-(cytidine 5'-diphospho)-2-C-methyl-D-erythritol kinase (EC 2.7.1.148). Genes: ispE (MSTO_50580, A0A7I7QEX6)
  4-CDP-2-C-methyl-D-erythritol + ATP = 4-CDP-2-C-methyl-D-erythritol 2-phosphate + ADP + H(+) [RHEA:18437]
Step 4 of 6: 2-C-methyl-D-erythritol 2,4-cyclodiphosphate synthase (EC 4.6.1.12). Genes: ispF (MSTO_44420, A0A7I7QDX5)
  4-CDP-2-C-methyl-D-erythritol 2-phosphate = 2-C-methyl-D-erythritol 2,4-cyclic diphosphate + CMP [RHEA:23864]
Step 5 of 6: (E)-4-hydroxy-3-methylbut-2-enyl-diphosphate synthase (flavodoxin) (EC 1.17.7.3). Genes: ispG (MSTO_17530, A0A7I7Q5H5)
  (2E)-4-hydroxy-3-methylbut-2-enyl diphosphate + oxidized [flavodoxin] + H2O + 2 H(+) = 2-C-methyl-D-erythritol 2,4-cyclic diphosphate + reduced [flavodoxin] [RHEA:43604]
Step 6 of 6: 4-hydroxy-3-methylbut-2-enyl diphosphate reductase (EC 1.17.7.4). Genes: ispH1 (MSTO_51470, A0A7I7QFK0)
  dimethylallyl diphosphate + 2 oxidized [2Fe-2S]-[ferredoxin] + H2O = (2E)-4-hydroxy-3-methylbut-2-enyl diphosphate + 2 reduced [2Fe-2S]-[ferredoxin] + 2 H(+) [RHEA:24825]
  isopentenyl diphosphate + 2 oxidized [2Fe-2S]-[ferredoxin] + H2O = (2E)-4-hydroxy-3-methylbut-2-enyl diphosphate + 2 reduced [2Fe-2S]-[ferredoxin] + 2 H(+) [RHEA:24488]

Pathway: isopentenyl diphosphate biosynthesis via DXP pathway (isoprenoid biosynthesis) in Mycobacterium stomatepiae.
